Protein biosynthesis > ribosome biogenesis > large ribosomal subunit (LSU) > LSU proteome > component RPL29
Magnolia biondii, MapMan bin assignment (PLAZA 5.0)

Identifier: 17.1.2.1.30
Parent bin: Protein biosynthesis > ribosome biogenesis > large ribosomal subunit (LSU) > LSU proteome

Genes assigned to this bin (5):
- MBI06_g36538_MAGBIO
- MBI15_g23976_MAGBIO
- MBI15_g30386_MAGBIO
- MBI18_g28442_MAGBIO
- MBI19_g19943_MAGBIO
